Organism: Cardamine hirsuta
Source: MapMan bin assignment (PLAZA 5.0)

Sucrose (57):
CARHR004320, CARHR005540, CARHR005550, CARHR006800, CARHR012540, CARHR023020, CARHR023640, CARHR034370, CARHR035610, CARHR037440, CARHR040470, CARHR041600, CARHR044710, CARHR049230, CARHR055010, CARHR058420, CARHR066420, CARHR077270, CARHR080270, CARHR081040, CARHR088550, CARHR088560, CARHR095570, CARHR110290, CARHR125020,
CARHR130100, CARHR130430, CARHR130760, CARHR145290, CARHR162110, CARHR162420, CARHR162810, CARHR164190, CARHR165460, CARHR169860, CARHR175740, CARHR181650, CARHR182470, CARHR191030, CARHR192020, CARHR192550, CARHR201240, CARHR202190, CARHR209610, CARHR213980, CARHR215870, CARHR215880, CARHR216280, CARHR234110, CARHR236860,
CARHR243150, CARHR246230, CARHR250490, CARHR256600, CARHR260390, CARHR261210, CARHR264710

Gluconeogenesis (6):
CARHR227800, CARHR035610, CARHR075840, CARHR222330, CARHR246260, CARHR279650

Fermentation (6):
CARHR223890, CARHR211690, CARHR241090, CARHR024200, CARHR268300, CARHR156720

Plastidial glycolysis (14):
CARHR247800, CARHR045960, CARHR073200, CARHR071500, CARHR143690, CARHR022520, CARHR016770, CARHR031890, CARHR265910, CARHR112020, CARHR067170, CARHR098900, CARHR112210, CARHR113680

Nucleotide sugar biosynthesis (67):
CARHR000360, CARHR001250, CARHR008030, CARHR013090, CARHR015000, CARHR017500, CARHR018500, CARHR025400, CARHR029950, CARHR030100, CARHR030580, CARHR043730, CARHR046490, CARHR048320, CARHR048640, CARHR062070, CARHR062330, CARHR062350, CARHR066260, CARHR068230, CARHR072060, CARHR075280, CARHR076200, CARHR083230, CARHR085280,
CARHR089730, CARHR099820, CARHR100130, CARHR102610, CARHR110260, CARHR117700, CARHR120550, CARHR121880, CARHR121890, CARHR129180, CARHR134630, CARHR140510, CARHR143050, CARHR153820, CARHR154070, CARHR154860, CARHR160760, CARHR163420, CARHR163430, CARHR173100, CARHR178600, CARHR195050, CARHR196720, CARHR197560, CARHR197670,
CARHR197820, CARHR198840, CARHR222420, CARHR227280, CARHR231340, CARHR233810, CARHR238340, CARHR247960, CARHR248150, CARHR254010, CARHR255640, CARHR257580, CARHR263090, CARHR265560, CARHR270330, CARHR281430, CARHR285630

Starch (50):
CARHR002620 CARHR005110 CARHR010980 CARHR012030 CARHR024830 CARHR027170 CARHR032230 CARHR062910 CARHR069670 CARHR075440 CARHR075860 CARHR085520 CARHR091130 CARHR096150 CARHR100350 CARHR102050 CARHR112540 CARHR126100 CARHR130690 CARHR134850 CARHR135960 CARHR154040 CARHR155610 CARHR161940 CARHR183990
CARHR187040 CARHR189200 CARHR193740 CARHR194330 CARHR195670 CARHR197150 CARHR208930 CARHR209650 CARHR209920 CARHR221930 CARHR223690 CARHR224990 CARHR231840 CARHR232010 CARHR232390 CARHR240120 CARHR247510 CARHR248610 CARHR260080 CARHR262440 CARHR264700 CARHR269020 CARHR278870 CARHR279670 CARHR292370

Trehalose (14):
CARHR017490, CARHR022560, CARHR034650, CARHR071550, CARHR072070, CARHR113360, CARHR203190, CARHR229480, CARHR231440, CARHR235230, CARHR246940, CARHR253770, CARHR264190, CARHR279050

Oligosaccharide (11):
CARHR052560, CARHR054910, CARHR009320, CARHR261630, CARHR045400, CARHR285620, CARHR192580, CARHR249710, CARHR142570, CARHR185540, CARHR249700

Sorbitol (3):
CARHR112120, CARHR112130, CARHR264910

Mannose (7):
CARHR059520, CARHR064080, CARHR076580, CARHR112120, CARHR112130, CARHR133430, CARHR195660

Galactose (1):
CARHR081120

Ribose (1):
CARHR017740

Oxidative pentose phosphate pathway (21):
CARHR064390, CARHR026800, CARHR046750, CARHR189000, CARHR212890, CARHR248160, CARHR200010, CARHR076340, CARHR213760, CARHR200360, CARHR216770, CARHR079040, CARHR048130, CARHR158300, CARHR014100, CARHR143820, CARHR009380, CARHR171140, CARHR148580, CARHR189010, CARHR189020

MapMan bin: Carbohydrate metabolism
Identifier: 3
Child terms with annotated genes: Carbohydrate metabolism > sucrose metabolism (57); Carbohydrate metabolism > gluconeogenesis (6); Carbohydrate metabolism > fermentation (6); Carbohydrate metabolism > plastidial glycolysis (14); Carbohydrate metabolism > nucleotide sugar biosynthesis (67); Carbohydrate metabolism > starch metabolism (50); Carbohydrate metabolism > trehalose metabolism (14); Carbohydrate metabolism > oligosaccharide metabolism (11); Carbohydrate metabolism > sorbitol metabolism (3); Carbohydrate metabolism > mannose metabolism (7); Carbohydrate metabolism > galactose metabolism (1); Carbohydrate metabolism > ribose metabolism (1); Carbohydrate metabolism > oxidative pentose phosphate pathway (21)
